Organism: Lupinus albus
Source: MapMan bin assignment (PLAZA 5.0)

Subgroup 1 (8):
Lalb_Chr01g0019321, Lalb_Chr03g0026711, Lalb_Chr09g0319841, Lalb_Chr10g0091711, Lalb_Chr13g0300741, Lalb_Chr20g0113321, Lalb_Chr21g0314251, Lalb_Chr25g0289601

Subgroup 2 (19):
Lalb_Chr01g0005061, Lalb_Chr25g0281581, Lalb_Chr15g0089691, Lalb_Chr23g0269041, Lalb_Chr11g0071641, Lalb_Chr16g0376211, Lalb_Chr16g0376201, Lalb_Chr03g0043261, Lalb_Chr04g0263611, Lalb_Chr16g0384001, Lalb_Chr19g0136181, Lalb_Chr08g0235951, Lalb_Chr03g0028491, Lalb_Chr08g0243791, Lalb_Chr19g0124571, Lalb_Chr07g0193611, Lalb_Chr01g0005831, Lalb_Chr13g0290411, Lalb_Chr03g0032891

Nucleotide exchange factor (2):
Lalb_Chr07g0192991, Lalb_Chr12g0209541

Nucleotide exchange factor (10):
Lalb_Chr01g0009051, Lalb_Chr01g0009121, Lalb_Chr01g0023201, Lalb_Chr03g0034261, Lalb_Chr03g0043391, Lalb_Chr06g0161001, Lalb_Chr07g0191241, Lalb_Chr10g0103501, Lalb_Chr19g0124351, Lalb_Chr19g0131061

MapMan bin: Protein homeostasis > protein quality control > cytosolic  Hsp70 chaperone system
Identifier: 19.1.5
Parent bin: Protein homeostasis > protein quality control
Child terms with annotated genes: Protein homeostasis > protein quality control > cytosolic  Hsp70 chaperone system > chaperone (Hsp70) (8); Protein homeostasis > protein quality control > cytosolic  Hsp70 chaperone system > co-chaperone (Hsp40) (19); Protein homeostasis > protein quality control > cytosolic  Hsp70 chaperone system > nucleotide exchange factor (FES1) (2); Protein homeostasis > protein quality control > cytosolic  Hsp70 chaperone system > nucleotide exchange factor (BAG) (10)
